Protein biosynthesis > ribosome biogenesis > large ribosomal subunit (LSU) > LSU proteome > component RPL40
Cucumis sativus L., MapMan bin assignment (PLAZA 5.0)

Identifier: 17.1.2.1.43
Parent bin: Protein biosynthesis > ribosome biogenesis > large ribosomal subunit (LSU) > LSU proteome

Genes assigned to this bin (2):
- CsaV3_4G008470
- CsaV3_5G000200
